Pathway: Thiamine metabolism - Candidatus Hydrogenosomobacter endosymbioticus
KEGG pathway hec00730
Organism: Candidatus Hydrogenosomobacter endosymbioticus (Prokaryotes > Bacteria > Alphaproteobacteria > Hydrogenosomobacter)
Projected from a reference pathway through KEGG orthologs, so not all of it need apply to this organism.
Class: Metabolism > Metabolism of cofactors and vitamins

[Thiamine salvage pathway, HMP/HET => TMP (module M00899, complete in this genome)]
Step 1: 5-(2-Hydroxyethyl)-4-methylthiazole => 4-Methyl-5-(2-phosphooxyethyl)thiazole. ATP + 5-(2-Hydroxyethyl)-4-methylthiazole <=> ADP + 4-Methyl-5-(2-phosphooxyethyl)thiazole (R04448, EC 2.7.1.50). Catalysed by hydroxyethylthiazole kinase: thiM (HYD_5010).
Step 2: New starting compound: 4-Amino-5-hydroxymethyl-2-methylpyrimidine => 4-Amino-2-methyl-5-(phosphooxymethyl)pyrimidine. ATP + 4-Amino-5-hydroxymethyl-2-methylpyrimidine <=> ADP + 4-Amino-2-methyl-5-(phosphooxymethyl)pyrimidine (R03471, EC 2.7.1.49). Catalysed by hydroxymethylpyrimidine/phosphomethylpyrimidine kinase: thiD (HYD_5030).
Step 3: 4-Amino-2-methyl-5-(phosphooxymethyl)pyrimidine => 4-Amino-5-hydroxymethyl-2-methylpyrimidine diphosphate. ATP + 4-Amino-2-methyl-5-(phosphooxymethyl)pyrimidine <=> ADP + 4-Amino-5-hydroxymethyl-2-methylpyrimidine diphosphate (R04509, EC 2.7.4.7). Catalysed by hydroxymethylpyrimidine/phosphomethylpyrimidine kinase: thiD.
Step 4: 4-Amino-5-hydroxymethyl-2-methylpyrimidine diphosphate + 4-Methyl-5-(2-phosphooxyethyl)thiazole => Thiamin monophosphate. 4-Amino-5-hydroxymethyl-2-methylpyrimidine diphosphate + 4-Methyl-5-(2-phosphooxyethyl)thiazole <=> Diphosphate + Thiamin monophosphate (R03223, EC 2.5.1.3). Catalysed by thiamine-phosphate pyrophosphorylase: thiE (HYD_4010).

[Thiamine biosynthesis, archaea, AIR (+ NAD+) => TMP/TPP (module M00896, partly present)]
Step 1: Glycine + NAD+ => ADP-5-ethyl-4-methylthiazole-2-carboxylate. Reaction R12026. No gene is listed for this step.
Step 2: ADP-5-ethyl-4-methylthiazole-2-carboxylate => 2-(2-Carboxy-4-methylthiazol-5-yl)ethyl phosphate. Reaction R10711. No gene is listed for this step.
Step 3: New starting compound: Aminoimidazole ribotide => 4-Amino-2-methyl-5-(phosphooxymethyl)pyrimidine. Reaction R03472. No gene is listed for this step.
Step 4: 4-Amino-2-methyl-5-(phosphooxymethyl)pyrimidine => 4-Amino-5-hydroxymethyl-2-methylpyrimidine diphosphate. Reaction R04509 (thiD), as in step 3 of module M00899.
Step 5: 4-Amino-5-hydroxymethyl-2-methylpyrimidine diphosphate + 2-(2-Carboxy-4-methylthiazol-5-yl)ethyl phosphate => Thiamin monophosphate. 4-Amino-5-hydroxymethyl-2-methylpyrimidine diphosphate + 2-(2-Carboxy-4-methylthiazol-5-yl)ethyl phosphate <=> Thiamin monophosphate + Diphosphate + CO2 (R10712, EC 2.5.1.3). Catalysed by thiamine-phosphate pyrophosphorylase: thiE.
Step 6: Thiamin monophosphate => Thiamin diphosphate. ATP + Thiamin monophosphate <=> ADP + Thiamin diphosphate (R00617, EC 2.7.4.16). Catalysed by thiamine-monophosphate kinase: thiL (HYD_3790).

[Further reactions]
- Thiamin diphosphate => Thiamin triphosphate. Thiamin diphosphate + ADP <=> Thiamin triphosphate + AMP (R11319, EC 2.7.4.3). Catalysed by adenylate kinase: adk (HYD_1360).
- [Enzyme]-cysteine + L-Cysteine => [Enzyme]-S-sulfanylcysteine. [Enzyme]-cysteine + L-Cysteine <=> [Enzyme]-S-sulfanylcysteine + L-Alanine (R07460, EC 2.8.1.7). Catalysed by cysteine desulfurase: iscS (HYD_6390).

[Modules complete in this genome]
- Thiamine salvage pathway, HMP/HET => TMP (M00899)
